Organism: Solanum tuberosum
Source: MapMan bin assignment (Mercator4 v7, UniTato)

Genes assigned to this bin (3):
- Soltu.DM.01G043820
- Soltu.DM.04G027120
- Soltu.DM.10G011850

MapMan bin: Protein homeostasis > ubiquitin-proteasome system > ubiquitin-fold protein conjugation > CULLIN-based E3 ubiquitin ligase activities > CUL1-based/SCF E3 ubiquitin ligase complexes > TUBBY-like regulatory substrate adaptor activities > substrate adaptor *(TLP1/5/10)
Identifier: 19.2.2.12.3.4.1
Parent bin: Protein homeostasis > ubiquitin-proteasome system > ubiquitin-fold protein conjugation > CULLIN-based E3 ubiquitin ligase activities > CUL1-based/SCF E3 ubiquitin ligase complexes > TUBBY-like regulatory substrate adaptor activities
